A KEGG organism pathway
Organism: Pukyongia salina (Prokaryotes > Bacteria > Bacteroidota > Pukyongia)
The steps and any description are KEGG's general ones. This genome's genes are matched to them by orthology.

Reaction sequence 1 (genes listed for only part of it):
Step 1: Acetyl-CoA + Oxaloacetate <=> Citrate. Citrate + CoA <=> Acetyl-CoA + H2O + Oxaloacetate (R00351, EC 2.3.3.1). Catalysed by citrate synthase: gltA (C5O00_02245).
Step 2: Citrate <=> cis-Aconitate. Citrate <=> cis-Aconitate + H2O (R01325, EC 4.2.1.3). Catalysed by aconitate hydratase: C5O00_10030.
Step 3: cis-Aconitate <=> Isocitrate. Isocitrate <=> cis-Aconitate + H2O (R01900, EC 4.2.1.3). Catalysed by aconitate hydratase: C5O00_10030.
Step 4: Isocitrate => Glyoxylate. Reaction R00479. No gene is listed for this step.
Step 5: Acetyl-CoA + Glyoxylate => (S)-Malate. Reaction R00472 or R00473 then R10612. No gene is listed for this step.
Step 6: (S)-Malate <=> Oxaloacetate. (S)-Malate + NAD+ <=> Oxaloacetate + NADH + H+ (R00342, EC 1.1.1.37). Catalysed by malate dehydrogenase: mdh (C5O00_01960).

Reaction sequence 2:
Step 1: Propanoyl-CoA => (S)-Methylmalonyl-CoA. ATP + Propanoyl-CoA + HCO3- <=> ADP + Orthophosphate + (S)-Methylmalonyl-CoA (R01859, EC 6.4.1.3). Catalysed by propionyl-CoA carboxylase beta subunit: C5O00_04475.
Step 2: (S)-Methylmalonyl-CoA => (R)-Methylmalonyl-CoA. (R)-Methylmalonyl-CoA <=> (S)-Methylmalonyl-CoA (R02765, EC 5.1.99.1). Catalysed by methylmalonyl-CoA/ethylmalonyl-CoA epimerase: mce (C5O00_05090).
Step 3: (R)-Methylmalonyl-CoA <=> Succinyl-CoA (R00833, EC 5.4.99.2). Catalysed by methylmalonyl-CoA mutase: C5O00_00585, C5O00_00595.

Further reactions:
  Acetyl-CoA => Acetoacetyl-CoA. 2 Acetyl-CoA <=> CoA + Acetoacetyl-CoA (R00238, EC 2.3.1.9). Catalysed by acetyl-CoA C-acetyltransferase: C5O00_12300.
  (2S)-Ethylmalonyl-CoA <=> (2R)-Ethylmalonyl-CoA (R09979, EC 5.1.99.1). Catalysed by methylmalonyl-CoA/ethylmalonyl-CoA epimerase: mce.
  Glycine => L-Serine. 5,10-Methylenetetrahydrofolate + Glycine + H2O <=> Tetrahydrofolate + L-Serine (R00945, EC 2.1.2.1). Catalysed by glycine hydroxymethyltransferase: glyA (C5O00_10595).
  Glycine => Ammonia. Glycine + Tetrahydrofolate + NAD+ <=> 5,10-Methylenetetrahydrofolate + Ammonia + CO2 + NADH + H+ (R01221, EC 1.4.1.27). Catalysed by glycine cleavage system P protein (glycine dehydrogenase): gcvP (C5O00_02550); dihydrolipoyl dehydrogenase: lpdA (C5O00_12050), lpdA (C5O00_11160); glycine cleavage system T protein (aminomethyltransferase): gcvT (C5O00_12250); glycine cleavage system H protein: gcvH (C5O00_03550).
  Formate <=> CO2. Formate + NAD+ <=> H+ + CO2 + NADH (R00519, EC 1.17.1.9). Catalysed by formate dehydrogenase major subunit: C5O00_07035.
  L-Glutamate => L-Glutamine. ATP + L-Glutamate + Ammonia <=> ADP + Orthophosphate + L-Glutamine (R00253, EC 6.3.1.2). Catalysed by glutamine synthetase: C5O00_09260.
  D-Glycerate => 2-Phospho-D-glycerate. D-Glycerate + ATP <=> 2-Phospho-D-glycerate + ADP (R08572, EC 2.7.1.165). Catalysed by glycerate 2-kinase: C5O00_10250.
  Acetate => Acetyl-CoA. ATP + Acetate + CoA <=> AMP + Diphosphate + Acetyl-CoA (R00235, EC 6.2.1.1). Catalysed by acetyl-CoA synthetase: acs (C5O00_04470).
  N-Formylderivatives => Formate. L-Formylkynurenine + H2O <=> Formate + L-Kynurenine (R01959, EC 3.5.1.9). Catalysed by arylformamidase: C5O00_07180.

Compounds on the reference map, across all species:
Oxygen; CO2; Ammonia; Pyruvate; Acetyl-CoA; L-Glutamate; 2-Oxoglutarate; Hydrogen peroxide; Acetate; Oxaloacetate; Glycine; Succinate; Glyoxylate; Formate; L-Glutamine; L-Serine; Succinyl-CoA; Propanoyl-CoA; Glycerone phosphate; Butanoyl-CoA; (S)-Malate; Citrate; Glycolate; Hydroxypyruvate; 3-Phospho-D-glycerate; Oxalate; D-Glycerate; Glycolaldehyde; Isocitrate; Oxalyl-CoA; Acetoacetyl-CoA; cis-Aconitate; meso-Tartaric acid; 2-Phospho-D-glycerate; (S)-Methylmalonyl-CoA; Formyl-CoA; Crotonoyl-CoA; Pentanoyl-CoA; (R,R)-Tartaric acid; Dihydroxyfumarate; 2-Phosphoglycolate; 4-Hydroxy-2-oxoglutarate; 2-Hydroxy-3-oxopropanoate; D-Ribulose 1,5-bisphosphate; (R)-Methylmalonyl-CoA; Ethylene glycol; Mesaconate; 3-Ethylmalate; 3-Oxalomalate; 3-Propylmalate; Formyl phosphate; 2-Hydroxy-3-oxoadipate; 2-Hydroxy-3-oxosuccinate; trans-2,3-Epoxysuccinate; (R)-3-Hydroxybutanoyl-CoA; L-threo-3-Methylaspartate; L-Malyl-CoA; L-erythro-3-Methylmalyl-CoA; 2-Methylfumaryl-CoA; N-Formylderivatives; (2S)-Ethylmalonyl-CoA; (2S)-Methylsuccinyl-CoA; (2R)-Ethylmalonyl-CoA; D-Ribulose 1-phosphate

This pathway is Glyoxylate and dicarboxylate metabolism - Pukyongia salina.
KEGG pathway aue00630
Class: Metabolism > Carbohydrate metabolism

Modules complete in this genome:
  Glycine cleavage system (M00621)

Related pathways:
  Glycolysis / Gluconeogenesis; Citrate cycle (TCA cycle); Pentose phosphate pathway; Ascorbate and aldarate metabolism; Fatty acid degradation; Purine metabolism; Alanine, aspartate and glutamate metabolism; Glycine, serine and threonine metabolism; Pyruvate metabolism; Carbon fixation by Calvin cycle; Vitamin B6 metabolism; Nitrogen metabolism
